Organism: Chitinophaga parva. Proteins placed by automatic annotation (unreviewed entries).

Sub-pathway: D-ribose 5-phosphate from beta-D-ribopyranose
Step 2 of 2: ribokinase (EC 2.7.1.15). Genes: rbsK (DCC81_07435, A0A2T7BNN3)
  D-ribose + ATP = D-ribose 5-phosphate + ADP + H(+) [RHEA:13697]

Pathway: D-ribose degradation (carbohydrate metabolism) in Chitinophaga parva.
